Acetyl-CoA biosynthesis in Schleiferilactobacillus perolens DSM 12744

Class: Metabolic intermediate biosynthesis. Proteins placed by automatic annotation (unreviewed entries).

Sub-pathway: acetyl-CoA from acetate
Step 1 of 2: acetate kinase (EC 2.7.2.1). Genes: ackA (FD09_GL003146, A0A0R1N1R1), ackA (FD09_GL001894, A0A0R1N7N0)
  acetate + ATP = acetyl phosphate + ADP [RHEA:11352]
